One subsystem of EMBL GEMs Sphingopyxis granuli TFA, a genome-scale metabolic model of Sphingopyxis granuli TFA: 7 reactions and 9 genes.
The model file names no subsystems; reactions are grouped by the subsystem or pathway that their identifiers have in BiGG, VMH, KEGG or MetaCyc, so a group may be only a fragment of its pathway.

reaction | equation | compartment | EC | gene rule | PMID
Alanine racemase | L-Alanine ⇌ D-Alanine | cytosol | 5.1.1.1 | WP_082737282.1 | -
D-Amino acid dehydrogenase | D-Alanine + FAD + H2O → FADH2 + Ammonium + Pyruvate | cytosol | 1.4.99.1 | WP_067184834.1 | -
L-alanine transaminase | 2-Oxoglutarate + L-Alanine ⇌ L-Glutamate + Pyruvate | cytosol | 2.6.1.2 | WP_067113702.1 or WP_067185531.1 | -
Aspartate transaminase | 2-Oxoglutarate + L-Aspartate ⇌ L-Glutamate + Oxaloacetate | cytosol | 2.6.1.1 | WP_067185535.1 or WP_067185705.1 | -
L-asparaginase | L-Asparagine + H2O → L-Aspartate + Ammonium | cytosol | 3.5.1.38 | WP_082737348.1 | -
Asparagine synthase (glutamine-hydrolysing) | L-Aspartate + ATP + L-Glutamine + H2O → AMP + L-Asparagine + L-Glutamate + H+ + Diphosphate | cytosol | 6.3.5.4 | WP_067183900.1 | -
L-aspartate oxidase | L-Aspartate + H2O + O2 → Hydrogen peroxide + Ammonium + Oxaloacetate | cytosol | 1.4.3.2 | WP_067186448.1 | -

Genes: WP_082737282.1, WP_067113702.1, WP_067185531.1, WP_082737348.1, WP_067183900.1, WP_067186448.1, WP_067185535.1, WP_067185705.1, WP_067184834.1

Subsystem: Alanine and Aspartate Metabolism